AGORA2 Oxalobacter formigenes OXCC13: Terpenoid backbone biosynthesis
Organism: Oxalobacter formigenes OXCC13
13 reactions and 10 genes.
Reactions are grouped by the subsystem they have in other AGORA2 strains.

1. 1-deoxy-D-xylulose 5-phosphate synthase (DXPS), EC 4.1.3.37
   Glyceraldehyde 3-phosphate + H+ + Pyruvate -> CO2 + 1-deoxy-D-xylulose 5-phosphate  (cytoplasm)
   Genes: 556269.4.960.peg

2. 1-deoxy-D-xylulose reductoisomerase, reversible (DXPRIr), EC 1.1.1.267
   1-deoxy-D-xylulose 5-phosphate + H+ + NADPH <-> 2-C-methyl-D-erythritol 4-phosphate + NADP+  (cytoplasm)
   Genes: 556269.4.peg.1448

3. 2-C-methyl-D-erythritol 4-phosphate cytidylyltransferase (MEPCT), EC 2.7.7.60
   2-C-methyl-D-erythritol 4-phosphate + CTP + H+ -> 4-(cytidine 5-diphospho)-2-C-methyl-D-erythritol + Diphosphate  (cytoplasm)
   Genes: 556269.4.peg.122 or 556269.4.peg.191

4. 4-(cytidine 5-diphospho)-2-C-methyl-D-erythritol kinase (CDPMEK), EC 2.7.1.148
   4-(cytidine 5-diphospho)-2-C-methyl-D-erythritol + ATP -> 2-phospho-4-(cytidine 5-diphospho)-2-C-methyl-D-erythritol + ADP + H+  (cytoplasm)
   Genes: 556269.4.peg.1093

5. 2-C-methyl-D-erythritol 2,4-cyclodiphosphate synthase (MECDPS), EC 4.6.1.12
   2-phospho-4-(cytidine 5-diphospho)-2-C-methyl-D-erythritol -> 2-C-methyl-D-erythritol 2,4-cyclodiphosphate + CMP  (cytoplasm)
   Genes: 556269.4.peg.190

6. 2C-methyl-D-erythritol 2,4 cyclodiphosphate dehydratase (MECDPDH2), EC 1.17.7.1
   2-C-methyl-D-erythritol 2,4-cyclodiphosphate + NADH -> 1-hydroxy-2-methyl-2-(E)-butenyl 4-diphosphate + H2O + NAD+  (cytoplasm)
   Genes: 556269.4.peg.1358

7. 1-hydroxy-2-methyl-2-(E)-butenyl 4-diphosphate reductase (dmpp) (DMPPS), EC 1.17.1.2
   1-hydroxy-2-methyl-2-(E)-butenyl 4-diphosphate + H+ + NADH -> Dimethylallyl diphosphate + H2O + NAD+  (cytoplasm)
   Genes: 556269.4.peg.1406

8. 4-hydroxy-3-methylbut-2-enyl diphosphate reductase (NADP), reversible (DMPPS2r), EC 1.17.1.2
   1-hydroxy-2-methyl-2-(E)-butenyl 4-diphosphate + H+ + NADPH <-> Dimethylallyl diphosphate + H2O + NADP+  (cytoplasm)
   Genes: 556269.4.peg.1406

9. 1-hydroxy-2-methyl-2-(E)-butenyl 4-diphosphate reductase (ipdp) (IPDPS), EC 1.17.1.2
   1-hydroxy-2-methyl-2-(E)-butenyl 4-diphosphate + H+ + NADH -> H2O + Isopentenyl diphosphate + NAD+  (cytoplasm)
   Genes: 556269.4.peg.1406

10. isopentenyl-diphosphateNAD(P)+ oxidoreductase (IPDPS2), EC 1.17.1.2
   1-hydroxy-2-methyl-2-(E)-butenyl 4-diphosphate + H+ + NADPH -> H2O + Isopentenyl diphosphate + NADP+  (cytoplasm)
   Genes: 556269.4.peg.1406

11. geranylgeranyltransferase (GGT), EC 2.5.1.32
   2 2-trans,6-trans,10-trans-geranylgeranyl diphosphate(3-) <-> Prephytoene diphosphate + Diphosphate  (cytoplasm)
   Genes: 556269.4.peg.2145 or 556269.4.peg.2369

12. geranylgeranyltransferase (PPHTDK), EC 2.5.1.32
   Prephytoene diphosphate <-> Phytoene + Diphosphate  (cytoplasm)
   Genes: 556269.4.peg.2145 or 556269.4.peg.2369

13. geranylgeranyltransferase (PPHTDT), EC 2.5.1.32
   Prephytoene diphosphate <-> 15-cis-Phytoene + Diphosphate  (cytoplasm)
   Genes: 556269.4.peg.2145 or 556269.4.peg.2369